Pyridoxine 5'-phosphate biosynthesis in Niveispirillum cyanobacteriorum

Class: Cofactor biosynthesis. Proteins placed by automatic annotation (unreviewed entries).

Sub-pathway: pyridoxine 5'-phosphate from D-erythrose 4-phosphate
Step 4 of 5: 4-hydroxythreonine-4-phosphate dehydrogenase (EC 1.1.1.262). Genes: pdxA (C0V82_04360, A0A2K9NBI8)
  4-(phosphooxy)-L-threonine + NAD(+) = 3-amino-2-oxopropyl phosphate + CO2 + NADH [RHEA:32275]
Step 5 of 5: pyridoxine 5'-phosphate synthase (EC 2.6.99.2). Genes: pdxJ (C0V82_02945, A0A2K9NH70)
  3-amino-2-oxopropyl phosphate + 1-deoxy-D-xylulose 5-phosphate = pyridoxine 5'-phosphate + phosphate + 2 H2O + H(+) [RHEA:15265]
